RNA processing > pre-mRNA splicing > U12-type-intron-specific minor spliceosome > splicing factor (RGH3)
Sorghum bicolor, MapMan bin assignment (PLAZA 5.0)

Identifier: 16.2.4.3
Parent bin: RNA processing > pre-mRNA splicing > U12-type-intron-specific minor spliceosome

Genes assigned to this bin (1):
- LOC8064276 (zinc finger CCCH domain-containing protein 16)
